Organism: Caballeronia ptereochthonis. Proteins placed by automatic annotation (unreviewed entries).

Sub-pathway: glycine from L-threonine
Step 1 of 2: L-threonine 3-dehydrogenase (EC 1.1.1.103). Genes: tdh (AWB83_05868, A0A158DTU3)
  L-threonine + NAD(+) = (2S)-2-amino-3-oxobutanoate + NADH + H(+) [RHEA:13161]
Step 2 of 2: glycine C-acetyltransferase (EC 2.3.1.29). Genes: kbl (AWB83_05869, A0A158DTV0)
  glycine + acetyl-CoA = (2S)-2-amino-3-oxobutanoate + CoA [RHEA:20736]

Pathway: L-threonine degradation via oxydo-reductase pathway (amino-acid degradation) in Caballeronia ptereochthonis.
